# Fatty acid degradation - Planococcus dechangensis
KEGG pathway pdec00071
Organism: Planococcus dechangensis (Prokaryotes > Bacteria > Bacilli > Planococcus)
Genes are placed on KEGG's reference pathway by orthology. The organism may not use every step.
Class: Metabolism > Lipid metabolism

beta-Oxidation (module M00087, complete in this genome)
1. Palmitoyl-CoA => trans-Hexadec-2-enoyl-CoA. Palmitoyl-CoA + FAD <=> trans-Hexadec-2-enoyl-CoA + FADH2 (R01279, EC 1.3.8.7). Catalysed by acyl-CoA dehydrogenase: H1Q58_02435, H1Q58_14035.
2. trans-Hexadec-2-enoyl-CoA <=> (S)-3-Hydroxyhexadecanoyl-CoA. (S)-3-Hydroxyhexadecanoyl-CoA <=> trans-Hexadec-2-enoyl-CoA + H2O (R04738, EC 4.2.1.17). Catalysed by enoyl-CoA hydratase: H1Q58_06785.
3. (S)-3-Hydroxyhexadecanoyl-CoA <=> 3-Oxopalmitoyl-CoA. (S)-3-Hydroxyhexadecanoyl-CoA + NAD+ <=> 3-Oxopalmitoyl-CoA + NADH + H+ (R04737, EC 1.1.1.35). Catalysed by 3-hydroxyacyl-CoA dehydrogenase: H1Q58_05705.
4. 3-Oxopalmitoyl-CoA <=> Tetradecanoyl-CoA + Acetyl-CoA. Tetradecanoyl-CoA + Acetyl-CoA <=> CoA + 3-Oxopalmitoyl-CoA (R03991, EC 2.3.1.16). Catalysed by acetyl-CoA acyltransferase: H1Q58_02425, H1Q58_05710.
5. Tetradecanoyl-CoA => trans-Tetradec-2-enoyl-CoA. Tetradecanoyl-CoA + FAD <=> trans-Tetradec-2-enoyl-CoA + FADH2 (R03990, EC 1.3.8.7). Catalysed by acyl-CoA dehydrogenase: H1Q58_02435, H1Q58_14035.
6. trans-Tetradec-2-enoyl-CoA <=> (S)-3-Hydroxytetradecanoyl-CoA. (S)-3-Hydroxytetradecanoyl-CoA <=> trans-Tetradec-2-enoyl-CoA + H2O (R04740, EC 4.2.1.17). Catalysed by enoyl-CoA hydratase: H1Q58_06785.
7. (S)-3-Hydroxytetradecanoyl-CoA <=> 3-Oxotetradecanoyl-CoA. (S)-3-Hydroxytetradecanoyl-CoA + NAD+ <=> 3-Oxotetradecanoyl-CoA + NADH (R04739, EC 1.1.1.35). Catalysed by 3-hydroxyacyl-CoA dehydrogenase: H1Q58_05705.
8. 3-Oxotetradecanoyl-CoA <=> Lauroyl-CoA + Acetyl-CoA. Lauroyl-CoA + Acetyl-CoA <=> CoA + 3-Oxotetradecanoyl-CoA (R03858, EC 2.3.1.16). Catalysed by acetyl-CoA acyltransferase: H1Q58_02425, H1Q58_05710.
9. Lauroyl-CoA => 2-trans-Dodecenoyl-CoA. Lauroyl-CoA + FAD <=> 2-trans-Dodecenoyl-CoA + FADH2 (R03857, EC 1.3.8.7). Catalysed by acyl-CoA dehydrogenase: H1Q58_02435, H1Q58_14035.
10. 2-trans-Dodecenoyl-CoA <=> (S)-3-Hydroxydodecanoyl-CoA. (S)-3-Hydroxydodecanoyl-CoA <=> 2-trans-Dodecenoyl-CoA + H2O (R04170, EC 4.2.1.17). Catalysed by enoyl-CoA hydratase: H1Q58_06785.
11. (S)-3-Hydroxydodecanoyl-CoA <=> 3-Oxododecanoyl-CoA. (S)-3-Hydroxydodecanoyl-CoA + NAD+ <=> 3-Oxododecanoyl-CoA + NADH + H+ (R04741, EC 1.1.1.35). Catalysed by 3-hydroxyacyl-CoA dehydrogenase: H1Q58_05705.
12. 3-Oxododecanoyl-CoA <=> Decanoyl-CoA + Acetyl-CoA. Decanoyl-CoA + Acetyl-CoA <=> CoA + 3-Oxododecanoyl-CoA (R04742, EC 2.3.1.16). Catalysed by acetyl-CoA acyltransferase: H1Q58_02425, H1Q58_05710.
13. Decanoyl-CoA => trans-Dec-2-enoyl-CoA. Decanoyl-CoA + FAD <=> trans-Dec-2-enoyl-CoA + FADH2 (R04754, EC 1.3.8.7). Catalysed by acyl-CoA dehydrogenase: H1Q58_02435, H1Q58_14035.
14. trans-Dec-2-enoyl-CoA <=> (S)-Hydroxydecanoyl-CoA. (S)-Hydroxydecanoyl-CoA <=> trans-Dec-2-enoyl-CoA + H2O (R04744, EC 4.2.1.17). Catalysed by enoyl-CoA hydratase: H1Q58_06785.
15. (S)-Hydroxydecanoyl-CoA <=> 3-Oxodecanoyl-CoA. (S)-Hydroxydecanoyl-CoA + NAD+ <=> 3-Oxodecanoyl-CoA + NADH + H+ (R04743, EC 1.1.1.35). Catalysed by 3-hydroxyacyl-CoA dehydrogenase: H1Q58_05705.
16. 3-Oxodecanoyl-CoA <=> Octanoyl-CoA + Acetyl-CoA. Octanoyl-CoA + Acetyl-CoA <=> CoA + 3-Oxodecanoyl-CoA (R03778, EC 2.3.1.16). Catalysed by acetyl-CoA acyltransferase: H1Q58_02425, H1Q58_05710.
17. Octanoyl-CoA => trans-Oct-2-enoyl-CoA. Octanoyl-CoA + FAD <=> trans-Oct-2-enoyl-CoA + FADH2 (R03777, EC 1.3.8.7). Catalysed by acyl-CoA dehydrogenase: H1Q58_02435, H1Q58_14035.
18. trans-Oct-2-enoyl-CoA <=> (S)-3-Hydroxyoctanoyl-CoA. (S)-3-Hydroxyoctanoyl-CoA <=> trans-Oct-2-enoyl-CoA + H2O (R04746, EC 4.2.1.17). Catalysed by enoyl-CoA hydratase: H1Q58_06785.
19. (S)-3-Hydroxyoctanoyl-CoA <=> 3-Oxooctanoyl-CoA. (S)-3-Hydroxyoctanoyl-CoA + NAD+ <=> 3-Oxooctanoyl-CoA + NADH + H+ (R04745, EC 1.1.1.35). Catalysed by 3-hydroxyacyl-CoA dehydrogenase: H1Q58_05705.
20. 3-Oxooctanoyl-CoA <=> Hexanoyl-CoA + Acetyl-CoA. Hexanoyl-CoA + Acetyl-CoA <=> CoA + 3-Oxooctanoyl-CoA (R04747, EC 2.3.1.16). Catalysed by acetyl-CoA acyltransferase: H1Q58_02425, H1Q58_05710.
21. Hexanoyl-CoA => trans-Hex-2-enoyl-CoA. Hexanoyl-CoA + FAD <=> trans-Hex-2-enoyl-CoA + FADH2 (R04751, EC 1.3.8.1, 1.3.8.7). Catalysed by butyryl-CoA dehydrogenase: H1Q58_13255; acyl-CoA dehydrogenase: H1Q58_02435, H1Q58_14035.
22. trans-Hex-2-enoyl-CoA <=> (S)-Hydroxyhexanoyl-CoA. Reaction R04749. No gene is listed for this step.
23. (S)-Hydroxyhexanoyl-CoA <=> 3-Oxohexanoyl-CoA. (S)-Hydroxyhexanoyl-CoA + NAD+ <=> 3-Oxohexanoyl-CoA + NADH + H+ (R04748, EC 1.1.1.35). Catalysed by 3-hydroxyacyl-CoA dehydrogenase: H1Q58_05705.
24. 3-Oxohexanoyl-CoA <=> Butanoyl-CoA + Acetyl-CoA. Acetyl-CoA + Butanoyl-CoA <=> CoA + 3-Oxohexanoyl-CoA (R01177, EC 2.3.1.16, 2.3.1.9). Catalysed by acetyl-CoA C-acetyltransferase: H1Q58_09595, H1Q58_13270; acetyl-CoA acyltransferase: H1Q58_02425, H1Q58_05710.
25. Butanoyl-CoA => Crotonoyl-CoA. Butanoyl-CoA + FAD <=> FADH2 + Crotonoyl-CoA (R01175, EC 1.3.8.1, 1.3.8.7). Catalysed by butyryl-CoA dehydrogenase: H1Q58_13255; acyl-CoA dehydrogenase: H1Q58_02435, H1Q58_14035.
26. Crotonoyl-CoA <=> (S)-3-Hydroxybutanoyl-CoA. (S)-3-Hydroxybutanoyl-CoA <=> Crotonoyl-CoA + H2O (R03026, EC 4.2.1.17). Catalysed by enoyl-CoA hydratase: H1Q58_06785.
27. (S)-3-Hydroxybutanoyl-CoA <=> Acetoacetyl-CoA. (S)-3-Hydroxybutanoyl-CoA + NAD+ <=> Acetoacetyl-CoA + NADH + H+ (R01975, EC 1.1.1.35). Catalysed by 3-hydroxyacyl-CoA dehydrogenase: H1Q58_05705.
28. Acetoacetyl-CoA <=> Acetyl-CoA. 2 Acetyl-CoA <=> CoA + Acetoacetyl-CoA (R00238, EC 2.3.1.16, 2.3.1.9). Catalysed by acetyl-CoA C-acetyltransferase: H1Q58_09595, H1Q58_13270; acetyl-CoA acyltransferase: H1Q58_02425, H1Q58_05710.

Further reactions
- Hexadecanoic acid <=> Palmitoyl-CoA. ATP + Hexadecanoic acid + CoA <=> AMP + Palmitoyl-CoA + Diphosphate (R01280, EC 6.2.1.3). Catalysed by long-chain-fatty-acid---CoA ligase: H1Q58_04045, H1Q58_05435, H1Q58_06775.
- Primary alcohol <=> Aldehyde. Primary alcohol + NAD+ <=> Aldehyde + NADH + H+ (R00623, EC 1.1.1.1). Catalysed by S-(hydroxymethyl)glutathione dehydrogenase / alcohol dehydrogenase: H1Q58_13650.
- Aldehyde <=> Fatty acid. Aldehyde + NAD+ + H2O <=> Fatty acid + NADH + H+ (R00631, EC 1.2.1.3). Catalysed by aldehyde dehydrogenase (NAD+): H1Q58_10795.
- Fatty acid => alpha-Hydroxy fatty acid. [Reduced NADPH---hemoprotein reductase] + Fatty acid + Oxygen <=> alpha-Hydroxy fatty acid + [Oxidized NADPH---hemoprotein reductase] + H2O (R04121, EC 1.14.14.1). Catalysed by cytochrome P450 / NADPH-cytochrome P450 reductase: H1Q58_03810.

Modules complete in this genome
- beta-Oxidation, acyl-CoA synthesis (M00086)
- beta-Oxidation (M00087)
